phosphopantothenate biosynthesis I

Organism: Anacardium occidentale
Source: CashewCyc enzyme list, placed on PMN pathways by enzyme name (computationally predicted pathway/genome database)

Identifier: PANTO-PWY
Synonyms: vitamin B5 biosynthesis
Pathway class: Phosphopantothenate Biosynthesis
Linked pathways: β-alanine -> β Alanine Biosynthesis; (R)-4'-phosphopantothenate -> coenzyme A biosynthesis I (prokaryotic); L-valine -> L-valine biosynthesis; (R)-4'-phosphopantothenate -> coenzyme A biosynthesis I (prokaryotic); 3-methyl-2-oxobutanoate -> L-valine biosynthesis
Evidence in the reference record: experimental

Summary (from the reference record of this pathway):
Pantothenate (vitamin B5) is the universal precursor for the synthesis of the 4'-phosphopantetheine moiety of coenzyme A and acyl carrier protein. Only plants and microorganisms can synthesize pantothenate de novo. In contrast to the bacterial biosynthesis of pantothenate (phosphopantothenate biosynthesis I), plant pathways for pantothenate formation are incomplete. Feeding studies in Pisum sativum leaf discs support the existence of a similar biosynthesis pathway of pantothenate via pantoate: when fed with [14C]valine, the radiolabel was incorporated into α-oxoisovalerate, oxopantoate and pantoate. A number of enzymes involved in pantothenate biosynthesis have recently been studied in Arabidopsis through complementation experiments using E.coli pantothenate biosynthetic mutants [PMID 14675432]. The origin of plant β-alanine is uncertain but appears to be different from that of bacteria which synthesize it from L-aspartate. Instead plants seem to produce β-alanine from a variety of other sources, like polyamines, uracil and propionate (see β-alanine biosynthesis II).

Steps:
1. a 5,10-methylenetetrahydrofolate + 3-methyl-2-oxobutanoate + H2O => 2-dehydropantoate + a tetrahydrofolate (EC 2.1.2.11; 3-CH3-2-OXOBUTANOATE-OH-CH3-XFER-RXN)
   enzyme: 3-methyl-2-oxobutanoate hydroxymethyltransferase, encoded by Anaoc.0005s0020
2. 2-dehydropantoate + NADPH + H+ => (R)-pantoate + NADP+ (EC 1.1.1.169; 2-DEHYDROPANTOATE-REDUCT-RXN)
   no enzyme is linked to this step in the database
3. β-alanine + (R)-pantoate + ATP => H+ + (R)-pantothenate + diphosphate + AMP (EC 6.3.2.1; PANTOATE-BETA-ALANINE-LIG-RXN)
   enzyme: pantothenate synthetase, encoded by Anaoc.0002s1175
4. (R)-pantothenate + ATP => H+ + (R)-4'-phosphopantothenate + ADP (EC 2.7.1.33; PANTOTHENATE-KIN-RXN)
   enzyme: pantothenate kinase, encoded by Anaoc.0002s0408, Anaoc.0004s1842, Anaoc.0004s0898, Anaoc.0623s0009, Anaoc.0015s0418

Genes (7): Anaoc.0005s0020, Anaoc.0002s1175, Anaoc.0002s0408, Anaoc.0004s1842, Anaoc.0004s0898, Anaoc.0623s0009, Anaoc.0015s0418
